Amino acids and related molecules in Streptomyces griseofuscus NRRL B 5429
Subsystem of EMBL GEMs Streptomyces griseofuscus NRRL B 5429, a genome-scale metabolic model of Streptomyces griseofuscus NRRL B 5429. It holds 9 reactions and 7 genes.
The model file names no subsystems; reactions are grouped by the subsystem or pathway that their identifiers have in BiGG, VMH, KEGG or MetaCyc, so a group may be only a fragment of its pathway.

1. D alanyl aminopeptidase (DAAOP), EC 3.4.13.22
   D-Alanyl-D-alanine + H2O → 2 D-Alanine  (extracellular space)
   Genes: HEP81_RS06840

2. Dihydroxy acid dehydratase  2 3 dihydroxy 3 methylpentanoate (DHAD3)
   (R)-2,3-Dihydroxy-3-methylpentanoate → H2O + R 2 Oxo 3 methylpentanoate  (cytosol)

3. Isoleucine dehydrogenase (ILEDHr), EC 1.4.1.20, 1.4.1.9
   H2O + L-Isoleucine + NAD+ ⇌ H+ + NADH + Ammonium + R 2 Oxo 3 methylpentanoate  (cytosol)
   Genes: HEP81_RS20110

4. Gamma glutamyltransferase (GGTAe2), EC 3.4.19, 3.4.19.13
   Reduced glutathione + H2O ⇌ Cys-Gly + L-Glutamate  (extracellular space)
   Genes: ggt

5. Imidazolonepropionase (IZPN_1), EC 3.5.2, 3.5.2.7
   H2O + 4-Imidazolone-5-propanoate → N-Formimidoyl-L-glutamate  (cytosol)
   Genes: WP_078967602.1

6. Ornithine carbamoyltransferase (OCBT_1), EC 2.1.3.3
   Carbamoyl phosphate + L Ornithine ⇌ L-Citrulline + H+ + Phosphate  (cytosol)
   Genes: HEP81_RS08645

7. Ornithine transaminase (ORNTA_1), EC 2.6.1.13
   2-Oxoglutarate + L Ornithine → L-Glutamate + L-Glutamate 5-semialdehyde  (cytosol)
   Genes: rocD

8. 5 deoxyribos 5 ylhomocysteinase (RHCYS), EC 4.4.1.21
   H2O + S-Ribosyl-L-homocysteine → L-Homocysteine + D-Ribose  (cytosol)

9. Tryptophanase  L cysteine (TRPAS1), EC 4.4.1.1, 4.4.1.28, 4.4.1.8
   L-Cysteine + H2O → H+ + Hydrogen sulfide + Ammonium + Pyruvate  (cytosol)
   Genes: WP_051850200.1

Genes: HEP81_RS06840, ggt, HEP81_RS20110, WP_078967602.1, HEP81_RS08645, rocD, WP_051850200.1